# Aminobenzoate degradation - Fervidobacterium gondwanense
KEGG pathway fgw00627
Organism: Fervidobacterium gondwanense (Prokaryotes > Bacteria > Thermotogota > Fervidobacterium)
The steps and any description are KEGG's general ones. This genome's genes are matched to them by orthology.
Only part of this genome's gene assignments is listed here.
Class: Metabolism > Xenobiotics biodegradation and metabolism

[Reactions]
3-Hydroxy-5-oxohexanoate => 3-Hydroxy-5-oxohexanoyl-CoA. 3-Hydroxy-5-oxohexanoate + Acetyl-CoA <=> 3-Hydroxy-5-oxohexanoyl-CoA + Acetate (R07832, EC 2.8.3.8). Catalysed by acetate CoA/acetoacetate CoA-transferase alpha subunit: atoD (QO060_07820).
